Receptor: Oprk1
Organism: Rattus norvegicus
Protein name: Kappa-type opioid receptor

Ligands in cell-cell communication lists:
Pdyn (Proenkephalin-B): listed by ConnectomeDB2025; inferred from the human pair; PMID 39009835, 7869844
Penk (Proenkephalin-A): listed by ConnectomeDB2025; inferred from the human pair; PMID 8624732
Pomc (Pro-opiomelanocortin): listed by ConnectomeDB2025; inferred from the human pair; PMID 8624732